Organism: Zoysia japonica ssp. nagirizaki
Source: MapMan bin assignment (PLAZA 5.0)

Genes assigned to this bin (2):
- Zjn_sc00007.1.g03780.1.sm.mkhc
- Zjn_sc00022.1.g00170.1.sm.mkhc

MapMan bin: Nutrient uptake > nitrogen assimilation > nitrate assimilation > nitrite reductase
Identifier: 25.1.3.2
Parent bin: Nutrient uptake > nitrogen assimilation > nitrate assimilation
